Carbohydrate-active enzymes of one genome, by CAZy family (locus or protein name [GenBank protein]).
Glycoside Hydrolases (GH) in 51 proteins; GlycosylTransferases (GT) in 73 proteins; Polysaccharide Lyases (PL) in 2 proteins; Carbohydrate Esterases (CE) in 5 proteins; Auxiliary Activitys (AA) in 2 proteins; Carbohydrate-Binding Modules (CBM) in 19 proteins

GH2
  ACN22W_21100 [XPS65706.1]
  ACN22W_35460 [XPS67567.1]
GH3
  ACN22W_05765 (NagZ) [XPS62888.1]
  ACN22W_21010 [XPS65688.1]
  ACN22W_27195 [XPS63922.1]
GH8
  ACN22W_07130 (BcsZ) [XPS63144.1]
GH15
  ACN22W_13020 [XPS60931.1]
GH18
  ACN22W_37225 [XPS66816.1]
GH18+CBM5+CBM5
  ACN22W_09065 [XPS60190.1]
GH18+CBM73+CBM73
  ACN22W_07980 [XPS63303.1]
GH19
  ACN22W_08505 [XPS63403.1]
  ACN22W_33780 [XPS67249.1]
GH20
  ACN22W_15685 [XPS61444.1]
GH20+CBM13
  ACN22W_36470 [XPS66702.1]
GH23
  ACN22W_32470 [XPS64928.1]
  ACN22W_06140 [XPS62956.1]
  ACN22W_16820 [XPS61661.1]
  ACN22W_07995 [XPS63306.1]
  ACN22W_32660 [XPS64965.1]
  ACN22W_04760 [XPS62699.1]
GH23+CBM50+CBM50
  ACN22W_06675 [XPS63058.1]
GH27+CBM35+CBM35
  ACN22W_38390 [XPS67029.1]
GH28
  ACN22W_30630 [XPS64577.1]
GH31
  ACN22W_36355 [XPS66681.1]
  ACN22W_20735 [XPS65638.1]
GH36
  ACN22W_38510 [XPS67053.1]
  ACN22W_33895 [XPS67685.1]
GH37
  ACN22W_19205 (TreA) [XPS65346.1]
GH42
  ACN22W_30485 [XPS64548.1]
GH73
  ACN22W_16730 (FlgJ) [XPS61644.1]
  ACN22W_08440 [XPS63390.1]
GH74
  ACN22W_34785 [XPS67438.1]
GH87
  ACN22W_37990 [XPS66952.1]
GH92
  ACN22W_35465 [XPS67568.1]
  ACN22W_28940 [XPS64254.1]
  ACN22W_28935 [XPS64253.1]
GH102
  ACN22W_02625 [XPS62292.1]
GH103
  ACN22W_05340 (MltB) [XPS62805.1]
GH104
  ACN22W_09555 [XPS60284.1]
GH114
  ACN22W_38515 [XPS67054.1]
GH176
  ACN22W_18740 [XPS65256.1]
GH188
  ACN22W_36430 [XPS66696.1]
GHnc
  ACN22W_26265 [XPS66525.1]
  ACN22W_00400 [XPS63456.1]
  ACN22W_07005 [XPS63119.1]
  ACN22W_19315 [XPS65368.1]
  ACN22W_21080 [XPS65702.1]
  ACN22W_01100 [XPS62008.1]
GT1
  ACN22W_32885 [XPS65007.1]
  ACN22W_26370 [XPS63760.1]
  ACN22W_09915 [XPS60351.1]
GT2
  ACN22W_20445 (PgaC) [XPS65584.1]
  ACN22W_24730 [XPS66406.1]
  ACN22W_04515 [XPS62652.1]
  ACN22W_15350 [XPS61380.1]
  ACN22W_33610 [XPS67217.1]
  ACN22W_32895 [XPS65009.1]
  ACN22W_07155 (BcsA) [XPS63149.1]
  ACN22W_25810 [XPS63659.1]
  ACN22W_12950 [XPS60918.1]
  ACN22W_24720 [XPS66404.1]
  ACN22W_30830 [XPS64617.1]
  ACN22W_37210 [XPS66813.1]
  ACN22W_34125 [XPS67314.1]
  ACN22W_04480 [XPS62645.1]
  ACN22W_10350 [XPS60436.1]
  ACN22W_12945 [XPS60917.1]
  ACN22W_33590 [XPS67213.1]
GT2+GH26
  ACN22W_19360 [XPS65377.1]
GT4
  ACN22W_10480 [XPS60461.1]
  ACN22W_12760 [XPS60882.1]
  ACN22W_05895 [XPS62909.1]
  ACN22W_29595 [XPS64377.1]
  ACN22W_04510 [XPS62651.1]
  ACN22W_03855 [XPS62525.1]
  ACN22W_03820 [XPS62518.1]
  ACN22W_21075 [XPS65701.1]
  ACN22W_25785 [XPS63655.1]
  ACN22W_28740 [XPS64217.1]
  ACN22W_21045 [XPS65695.1]
  ACN22W_01180 [XPS62024.1]
  ACN22W_25795 [XPS63656.1]
  ACN22W_03835 [XPS62521.1]
GT4+GT2
  ACN22W_04470 [XPS62643.1]
GT4+GT4
  ACN22W_03840 [XPS62522.1]
  ACN22W_25025 [XPS66461.1]
GT9
  ACN22W_04530 (WaaC) [XPS62655.1]
  ACN22W_14695 (WaaF) [XPS61252.1]
  ACN22W_12965 [XPS63527.1]
  ACN22W_04950 (WaaC) [XPS62736.1]
  ACN22W_12960 [XPS60920.1]
GT19
  ACN22W_11285 (LpxB) [XPS60612.1]
GT20
  ACN22W_22465 (OtsA) [XPS65967.1]
  ACN22W_05885 (OtsA) [XPS62907.1]
  ACN22W_13360 (OtsA) [XPS60994.1]
GT21
  ACN22W_32560 (HpnI) [XPS64945.1]
  ACN22W_05945 (HpnI) [XPS62919.1]
GT28
  ACN22W_02750 (MurG) [XPS62312.1]
  ACN22W_32845 [XPS64999.1]
GT30
  ACN22W_04540 (WaaA) [XPS62657.1]
GT41
  ACN22W_01125 [XPS62013.1]
GT51
  ACN22W_01920 [XPS62157.1]
  ACN22W_23450 (PbpC) [XPS66157.1]
  ACN22W_21855 [XPS65855.1]
  ACN22W_03020 (MtgA) [XPS62365.1]
  ACN22W_32715 (PbpC) [XPS64976.1]
  ACN22W_31375 [XPS64722.1]
  ACN22W_10860 [XPS60530.1]
  ACN22W_32200 [XPS64877.1]
GT83
  ACN22W_10335 [XPS60433.1]
GT104
  ACN22W_05780 (EarP) [XPS62891.1]
GT107+GT107
  ACN22W_03815 [XPS62517.1]
GT119
  ACN22W_02745 (FtsW) [XPS62311.1]
  ACN22W_17240 (RodA) [XPS61745.1]
GT121
  ACN22W_12955 [XPS60919.1]
GTnc
  ACN22W_27755 [XPS64030.1]
  ACN22W_03875 [XPS62529.1]
  ACN22W_25805 [XPS63658.1]
  ACN22W_21060 [XPS65698.1]
  ACN22W_03930 [XPS62539.1]
PL5
  ACN22W_33975 [XPS67284.1]
PL7
  ACN22W_26445 [XPS63775.1]
CE4
  ACN22W_10960 (PuuE) [XPS60549.1]
CE4+GH153
  ACN22W_20450 (PgaB) [XPS65585.1]
CE9
  ACN22W_15705 (NagA) [XPS61447.1]
CE11
  ACN22W_02785 (LpxC) [XPS62319.1]
  ACN22W_03895 [XPS62533.1]
AA10
  ACN22W_37135 [XPS66800.1]
AA10+CBM5
  ACN22W_07985 (GbpA) [XPS63304.1]
CBM5
  ACN22W_03680 [XPS62490.1]
CBM5+GH18
  ACN22W_33185 [XPS67147.1]
CBM32
  ACN22W_32945 [XPS65018.1]
CBM50
  ACN22W_23655 [XPS66198.1]
  ACN22W_25340 [XPS63569.1]
  ACN22W_36525 [XPS66706.1]
  ACN22W_07425 [XPS63200.1]
  ACN22W_10455 (LysM) [XPS60456.1]
  ACN22W_23260 [XPS66121.1]
  ACN22W_06830 [XPS63087.1]
  ACN22W_10195 [XPS60406.1]
  ACN22W_30045 [XPS64463.1]
CBMnc
  ACN22W_09840 [XPS60337.1]

Together, these records describe Burkholderia theae XITOU.